Organism: Zea mays
Source: MapMan bin assignment (PLAZA 5.0)

Genes assigned to this bin (2):
- LOC100216934 (crossover junction endonuclease MUS81)
- LOC103650756 (crossover junction endonuclease MUS81)

MapMan bin: Cell cycle organisation > mitosis and meiosis > meiotic recombination > meiotic crossover > class II interference-insensitive crossover pathway > MUS81-dependent pathway > MUS81-EME1 Holliday junction cleavage heterodimer > component MUS81
Identifier: 13.3.5.5.2.1.1.1
Parent bin: Cell cycle organisation > mitosis and meiosis > meiotic recombination > meiotic crossover > class II interference-insensitive crossover pathway > MUS81-dependent pathway > MUS81-EME1 Holliday junction cleavage heterodimer
